One subsystem of EMBL GEMs Mycobacterium elephantis Lipa, a genome-scale metabolic model of Mycobacterium elephantis Lipa: 42 reactions and 38 genes.
The model file names no subsystems; reactions are grouped by the subsystem or pathway that their identifiers have in BiGG, VMH, KEGG or MetaCyc, so a group may be only a fragment of its pathway.

- 3-Oxooctadecanoyl-CoA + CoA <-> Acetyl-CoA + Palmitoyl-CoA (n-C16:0CoA) in the cytosol. Acetyl-CoA acyltransferase (hexadecanoyl-CoA), (r), encoded by WP_046750570.1 or WP_046751604.1 or ABQF28_RS05055 or WP_084730309.1.
- 2 Acetyl-CoA <-> Acetoacetyl-CoA + CoA in the cytosol. Acetyl-CoA C-acetyltransferase (EC 2.3.1.9), encoded by ABQF28_RS19825 or ABQF28_RS19220 or WP_046750570.1 or WP_046751604.1 or ABQF28_RS05055 or ABQF28_RS25425 or ABQF28_RS04605 or WP_084730309.1.
- Acetoacetyl-CoA + CoA -> 2 Acetyl-CoA in the cytosol. 3-ketoacyl-CoA thiolase (EC 2.3.1.9), encoded by WP_046750570.1 or ABQF28_RS05055.
- Acetyl-CoA + Butanoyl-CoA <-> 3-Oxohexanoyl-CoA + CoA in the cytosol. Acetyl-CoA C-acyltransferase (butanoyl-CoA) (r) (EC 2.3.1.9), encoded by WP_046750570.1 or WP_046751604.1 or ABQF28_RS05055 or ABQF28_RS04605 or WP_084730309.1.
- Acetyl-CoA + Hexanoyl-CoA (n-C6:0CoA) <-> 3-Oxooctanoyl-CoA + CoA in the cytosol. Acetyl-CoA C-acyltransferase (hexanoyl-CoA) (r) (EC 2.3.1.9), encoded by WP_046750570.1 or WP_046751604.1 or ABQF28_RS05055 or ABQF28_RS04605 or WP_084730309.1.
- Acetyl-CoA + Octanoyl-CoA (n-C8:0CoA) <-> 3-Oxodecanoyl-CoA + CoA in the cytosol. Acetyl-CoA C-acyltransferase (octanoyl-CoA) (r) (EC 2.3.1.9), encoded by WP_046750570.1 or WP_046751604.1 or ABQF28_RS05055 or ABQF28_RS04605 or WP_084730309.1.
- Acetyl-CoA + Dodecanoyl-CoA (n-C12:0CoA) <-> 3-Oxotetradecanoyl-CoA + CoA in the cytosol. Acetyl-CoA C-acyltransferase (dodecanoyl-CoA) (r) (EC 2.3.1.9), encoded by WP_046750570.1 or WP_046751604.1 or ABQF28_RS05055 or ABQF28_RS04605 or WP_084730309.1.
- Acetyl-CoA + Tetradecanoyl-CoA (n-C14:0CoA) <-> 3-Oxohexadecanoyl-CoA + CoA in the cytosol. Acetyl-CoA C-acyltransferase (tetradecanoyl-CoA) (r) (EC 2.3.1.9), encoded by WP_046750570.1 or WP_046751604.1 or ABQF28_RS05055 or ABQF28_RS04605 or WP_084730309.1.
- Acetyl-CoA + ATP + Bicarbonate -> ADP + H+ + Malonyl-CoA + Phosphate in the cytosol. Acetyl-CoA carboxylase (EC 6.4.1.2), encoded by (WP_046749991.1 and WP_046751529.1) or (WP_046750761.1 and ABQF28_RS07245) or (WP_046751529.1 and WP_046751530.1).
- Acyl carrier protein + Malonyl-CoA <-> CoA + Malonyl-[acyl-carrier protein] in the cytosol. Malonyl-CoA-ACP transacylase (EC 2.3.1.86), encoded by WP_046754172.1 or ABQF28_RS11280.
- Acetyl-ACP + H+ + Malonyl-[acyl-carrier protein] -> Acyl carrier protein + Acetoacetyl-ACP + CO2 in the cytosol. Beta-ketoacyl-ACP synthase (EC 2.3.1.86), encoded by ABQF28_RS14080 or WP_046754088.1.
- Acyl carrier protein + Acetyl-CoA <-> Acetyl-ACP + CoA in the cytosol. Acetyl-CoA ACP transacylase (EC 2.3.1.86), encoded by WP_046750332.1 or WP_046754088.1.
- Acetyl-CoA + H+ + Malonyl-[acyl-carrier protein] -> Acetoacetyl-ACP + CO2 + CoA in the cytosol. Beta-ketoacyl-ACP synthase (2) (EC 2.3.1.180), encoded by WP_046750332.1 or WP_046754088.1.
- H+ + Malonyl-[acyl-carrier protein] -> Acetyl-ACP + CO2 in the cytosol. Malonyl-ACP decarboxylase (EC 4.1.1.87), encoded by WP_046754088.1.
- FAD + Palmitoyl-CoA (n-C16:0CoA) <-> FADH2 + Trans-Hexadec-2-enoyl-CoA in the cytosol. Acyl-CoA dehydrogenase (hexadecanoyl-CoA) (EC 1.3.99.3), encoded by WP_046750543.1 or WP_046751603.1 or ABQF28_RS13465 or WP_046752552.1 or WP_046752764.1 or WP_046753009.1 or WP_046753028.1 or ABQF28_RS15360.
- Hexadecenoyl-CoA (n-C16:1CoA) <-> Trans-Hexadec-2-enoyl-CoA in the cytosol. 3-cis-2-trans-enoyl-CoA isomerase (EC 5.3.3.8), encoded by WP_046750090.1 or WP_046750881.1 or WP_046751400.1 or ABQF28_RS06490 or WP_046753372.1.
- (S)-3-Hydroxyhexadecanoyl-CoA <-> H2O + Trans-Hexadec-2-enoyl-CoA in the cytosol. 3-hydroxyacyl-CoA dehydratase (3-hydroxyhexadecanoyl-CoA) (EC 4.2.1.74), encoded by WP_046750090.1 or WP_046750458.1 or WP_046750881.1 or WP_046751400.1 or ABQF28_RS06490 or ABQF28_RS25100 or WP_046753372.1 or ABQF28_RS04585.
- Butanoyl-CoA + FAD <-> Crotonoyl-CoA + FADH2 in the cytosol. Acyl-CoA dehydrogenase (butanoyl-CoA) (EC 1.3.99.3), encoded by WP_046750543.1 or WP_046751603.1 or ABQF28_RS13465 or WP_046752552.1 or WP_046752764.1 or WP_046753009.1 or WP_046753028.1 or WP_046753055.1 or ABQF28_RS15360.
- (S)-3-Hydroxybutanoyl-CoA <-> Crotonoyl-CoA + H2O in the cytosol. 3-hydroxyacyl-CoA dehydratase (3-hydroxybutanoyl-CoA) (EC 4.2.1.55), encoded by WP_046750090.1 or WP_046750601.1 or WP_046750881.1 or WP_046751217.1 or WP_046751400.1 or ABQF28_RS06490 or WP_046753372.1 or ABQF28_RS04585.
- FAD + Hexanoyl-CoA (n-C6:0CoA) <-> FADH2 + Trans-Hex-2-enoyl-CoA in the cytosol. Acyl-CoA dehydrogenase (hexanoyl-CoA) (EC 1.3.99.3), encoded by WP_046750543.1 or WP_046751603.1 or ABQF28_RS13465 or WP_046752552.1 or WP_046752764.1 or WP_046753009.1 or WP_046753028.1 or WP_046753055.1 or ABQF28_RS15360.
- (S)-3-Hydroxyhexanoyl-CoA <-> H2O + Trans-Hex-2-enoyl-CoA in the cytosol. 3-hydroxyacyl-CoA dehydratase (3-hydroxyhexanoyl-CoA) (EC 4.2.1.74), encoded by WP_046750090.1 or WP_046750458.1 or WP_046750881.1 or WP_046751400.1 or ABQF28_RS06490 or ABQF28_RS25100 or WP_046753372.1 or ABQF28_RS04585.
- FAD + Octanoyl-CoA (n-C8:0CoA) <-> FADH2 + Trans-Oct-2-enoyl-CoA in the cytosol. Acyl-CoA dehydrogenase (octanoyl-CoA) (EC 1.3.99.3), encoded by WP_046750543.1 or WP_046751603.1 or ABQF28_RS13465 or WP_046752552.1 or WP_046752764.1 or WP_046753009.1 or WP_046753028.1 or ABQF28_RS15360.
- (S)-3-Hydroxyoctanoyl-CoA <-> H2O + Trans-Oct-2-enoyl-CoA in the cytosol. 3-hydroxyacyl-CoA dehydratase (3-hydroxyoctanoyl-CoA) (EC 4.2.1.74), encoded by WP_046750090.1 or WP_046750458.1 or WP_046750881.1 or WP_046751400.1 or ABQF28_RS06490 or ABQF28_RS25100 or WP_046753372.1 or ABQF28_RS04585.
- Dodecanoyl-CoA (n-C12:0CoA) + FAD -> Trans-Dodec-2-enoyl-CoA + FADH2 in the cytosol. Acyl-CoA dehydrogenase (dodecanoyl-CoA) (EC 1.3.99.3), encoded by WP_046750543.1 or WP_046751603.1 or ABQF28_RS13465 or WP_046752552.1 or WP_046752764.1 or WP_046753009.1 or WP_046753028.1 or ABQF28_RS15360.
- (S)-3-Hydroxydodecanoyl-CoA <-> Trans-Dodec-2-enoyl-CoA + H2O in the cytosol. 3-hydroxyacyl-CoA dehydratase (3-hydroxydodecanoyl-CoA) (EC 4.2.1.74), encoded by WP_046750090.1 or WP_046750881.1 or WP_046751400.1 or ABQF28_RS06490 or WP_046753372.1 or ABQF28_RS04585.
- FAD + Tetradecanoyl-CoA (n-C14:0CoA) <-> FADH2 + Trans-Tetradec-2-enoyl-CoA in the cytosol. Acyl-CoA dehydrogenase (tetradecanoyl-CoA) (EC 1.3.99.3), encoded by WP_046750543.1 or WP_046751603.1 or ABQF28_RS13465 or WP_046752552.1 or WP_046752764.1 or WP_046753009.1 or WP_046753028.1 or ABQF28_RS15360.
- Tetradecenoyl-CoA (n-C14:1CoA) <-> Trans-Tetradec-2-enoyl-CoA in the cytosol. 3-cis-2-trans-enoyl-CoA isomerase (EC 5.3.3.8), encoded by WP_046750090.1 or WP_046750881.1 or WP_046751400.1 or ABQF28_RS06490 or WP_046753372.1.
- (S)-3-Hydroxytetradecanoyl-CoA <-> H2O + Trans-Tetradec-2-enoyl-CoA in the cytosol. 3-hydroxyacyl-CoA dehydratase (3-hydroxytetradecanoyl-CoA) (EC 4.2.1.74), encoded by WP_046750090.1 or WP_046750458.1 or WP_046750881.1 or WP_046751400.1 or ABQF28_RS06490 or ABQF28_RS25100 or WP_046753372.1 or ABQF28_RS04585.
- FAD + Stearoyl-CoA (n-C18:0CoA) <-> FADH2 + Trans-Octadec-2-enoyl-CoA in the cytosol. Acyl-CoA dehydrogenase (octadecanoyl-CoA), encoded by WP_046750543.1 or WP_046751603.1 or ABQF28_RS13465 or WP_046752552.1 or WP_046752764.1 or WP_046753009.1 or WP_046753028.1 or ABQF28_RS15360.
- Octadecenoyl-CoA (n-C18:1CoA) <-> Trans-Octadec-2-enoyl-CoA in the cytosol. 3-cis-2-trans-enoyl-CoA isomerase (EC 5.3.3.8), encoded by WP_046750090.1 or WP_046750881.1 or WP_046751400.1 or ABQF28_RS06490 or WP_046753372.1.
- (S)-3-Hydroxyoctadecanoyl-CoA <-> H2O + Trans-Octadec-2-enoyl-CoA in the cytosol. 3-hydroxyacyl-CoA dehydratase (3-hydroxyoctadecanoyl-CoA) (EC 4.2.1.134), encoded by WP_046750090.1 or WP_046750881.1 or WP_046751400.1 or ABQF28_RS06490 or WP_046753372.1.
- (S)-3-Hydroxydecanoyl-CoA <-> Trans-Dec-2-enoyl-CoA + H2O in the cytosol. 3-hydroxyacyl-CoA dehydratase (3-hydroxydecanoyl-CoA) (EC 4.2.1.74), encoded by WP_046750090.1 or WP_046750458.1 or WP_046750881.1 or WP_046751400.1 or ABQF28_RS06490 or ABQF28_RS25100 or WP_046753372.1 or ABQF28_RS04585.
- Decanoyl-CoA (n-C10:0CoA) + FAD <-> Trans-Dec-2-enoyl-CoA + FADH2 in the cytosol. Acyl-CoA dehydrogenase (decanoyl-CoA) (EC 1.3.99.3), encoded by WP_046750543.1 or WP_046751603.1 or ABQF28_RS13465 or WP_046752552.1 or WP_046752764.1 or WP_046753009.1 or WP_046753028.1 or ABQF28_RS15360.
- (S)-3-Hydroxybutanoyl-CoA + NAD+ -> Acetoacetyl-CoA + H+ + NADH in the cytosol. 3-hydroxyacyl-CoA dehydrogenase (acetoacetyl-CoA) (EC 1.1.1.35), encoded by WP_046750824.1 or WP_046751217.1.
- (S)-3-Hydroxyhexanoyl-CoA + NAD+ -> 3-Oxohexanoyl-CoA + H+ + NADH in the cytosol. 3-hydroxyacyl-CoA dehydrogenase (3-oxohexanoyl-CoA) (EC 1.1.1.35), encoded by WP_046750824.1.
- (S)-3-Hydroxyoctanoyl-CoA + NAD+ -> 3-Oxooctanoyl-CoA + H+ + NADH in the cytosol. 3-hydroxyacyl-CoA dehydrogenase (3-oxooctanoyl-CoA) (EC 1.1.1.35), encoded by WP_046750824.1.
- (S)-3-Hydroxydecanoyl-CoA + NAD+ -> 3-Oxodecanoyl-CoA + H+ + NADH in the cytosol. 3-hydroxyacyl-CoA dehydrogenase (3-oxodecanoyl-CoA) (EC 1.1.1.35), encoded by WP_046750824.1.
- (S)-3-Hydroxydodecanoyl-CoA + NAD+ -> 3-Oxododecanoyl-CoA + H+ + NADH in the cytosol. 3-hydroxyacyl-CoA dehydrogenase (3-oxododecanoyl-CoA) (EC 1.1.1.35), encoded by WP_046750824.1.
- 3-Oxododecanoyl-CoA + CoA -> Acetyl-CoA + Decanoyl-CoA (n-C10:0CoA) in the cytosol. Acetyl-CoA C-acyltransferase (decanoyl-CoA) (r) (EC 2.3.1.9), encoded by WP_046750570.1 or WP_046751604.1 or ABQF28_RS05055 or ABQF28_RS04605 or WP_084730309.1.
- (S)-3-Hydroxytetradecanoyl-CoA + NAD+ -> 3-Oxotetradecanoyl-CoA + H+ + NADH in the cytosol. 3-hydroxyacyl-CoA dehydrogenase (3-oxotetradecanoyl-CoA) (EC 1.1.1.35), encoded by WP_046750824.1.
- (S)-3-Hydroxyhexadecanoyl-CoA + NAD+ -> 3-Oxohexadecanoyl-CoA + H+ + NADH in the cytosol. 3-hydroxyacyl-CoA dehydrogenase (3-oxohexadecanoyl-CoA) (EC 1.1.1.35), encoded by WP_046750824.1.
- 3-Oxooctadecanoyl-CoA + H+ + NADH <-> (S)-3-Hydroxyoctadecanoyl-CoA + NAD+ in the cytosol. 3-hydroxyacyl-CoA dehydrogenase (3-oxooctadecanoyl-CoA), peroxisomal (EC 1.1.1.35), no gene assigned.

Genes: ABQF28_RS19825, ABQF28_RS19220, WP_046750570.1, WP_046751604.1, ABQF28_RS05055, ABQF28_RS25425, ABQF28_RS04605, WP_084730309.1, WP_046749991.1, WP_046751529.1, WP_046750761.1, ABQF28_RS07245, WP_046751530.1, WP_046750543.1, WP_046751603.1, ABQF28_RS13465, WP_046752552.1, WP_046752764.1, WP_046753009.1, WP_046753028.1, WP_046753055.1, ABQF28_RS15360, WP_046750332.1, WP_046754088.1, WP_046750090.1, WP_046750881.1, WP_046751400.1, ABQF28_RS06490, WP_046753372.1, WP_046750601.1, WP_046751217.1, ABQF28_RS04585, WP_046750458.1, ABQF28_RS25100, WP_046750824.1, ABQF28_RS14080, WP_046754172.1, ABQF28_RS11280

Subsystem: Membrane Lipid Metabolism